Pyridoxal 5'-phosphate salvage in Brevibacterium sanguinis

Class: Cofactor metabolism. Proteins placed by automatic annotation (unreviewed entries).

Sub-pathway: pyridoxal 5'-phosphate from pyridoxine 5'-phosphate
Step 1 of 1: pyridoxal 5'-phosphate synthase (EC 1.4.3.5). Genes: pdxH (DFO65_104100, A0A366IJ47)
  pyridoxine 5'-phosphate + O2 = pyridoxal 5'-phosphate + H2O2 [RHEA:15149]
  pyridoxamine 5'-phosphate + O2 + H2O = pyridoxal 5'-phosphate + H2O2 + NH4(+) [RHEA:15817]
